Organism: Clostridium ragsdalei P11. Proteins placed by automatic annotation (unreviewed entries).

Sub-pathway: UDP from UMP (UMPK route)
Step 1 of 1: UMP kinase (EC 2.7.4.22). Genes: pyrH (CLRAG_10750, A0A1A6AXG1)
  UMP + ATP = UDP + ADP [RHEA:24400]

Sub-pathway: CTP from UDP
Step 2 of 2: CTP synthase (glutamine hydrolyzing) (EC 6.3.4.2). Genes: pyrG (CLRAG_27800, A0A1A6AP05)
  UTP + L-glutamine + ATP + H2O = CTP + L-glutamate + ADP + phosphate + 2 H(+) [RHEA:26426]
  L-glutamine + H2O = L-glutamate + NH4(+) [RHEA:15889]
  UTP + NH4(+) + ATP = CTP + ADP + phosphate + 2 H(+) [RHEA:16597]

Pathway: CTP biosynthesis via de novo pathway (pyrimidine metabolism) in Clostridium ragsdalei P11.
